Non-phosphorylated Entner-Doudoroff pathway in Olivibacter SDN3

Genome GCF_014334135.1 (Bacteroidota); 8 of 11 orthologous groups present.

- Gdh, Glucose 1-dehydrogenase (COG1063; EC 1.1.1.47): H8S90_RS17975 (WP_187339231.1, 337 aa), H8S90_RS22030 (WP_187339943.1, 396 aa), H8S90_RS24975 (WP_187340458.1, 229 aa)
- Gld, Glucose 1-dehydrogenase (COG2303; EC 1.1.5.9): H8S90_RS00590 (WP_187340729.1, 560 aa), H8S90_RS07730 (WP_187341987.1, 570 aa), H8S90_RS16495 (WP_187338958.1, 578 aa), H8S90_RS19275 (WP_187339443.1, 559 aa), H8S90_RS20005 (WP_187339573.1, 572 aa), H8S90_RS21540 (WP_187339858.1, 570 aa)
- Gnl, Gluconolactonase (COG3386; EC 3.1.1.17): H8S90_RS05290 (WP_187341541.1, 331 aa), H8S90_RS17430 (WP_187339130.1, 275 aa), H8S90_RS22965 (WP_222852166.1, 304 aa)
- GntF, Gluconate kinase (COG1070; EC 2.7.1.12): H8S90_RS02125 (WP_255501770.1, 488 aa), H8S90_RS02130 (WP_187340978.1, 481 aa), H8S90_RS02410 (WP_187341024.1, 461 aa), H8S90_RS16255 (WP_187338901.1, 497 aa), H8S90_RS22595 (WP_187340049.1, 493 aa)
- Gad, Gluconate dehydratase (COG4948; EC 4.2.1.39): H8S90_RS14150 (WP_187338519.1, 396 aa), H8S90_RS15615 (WP_187338784.1, 406 aa), H8S90_RS16150 (WP_255501631.1, 363 aa), H8S90_RS18025 (WP_187339241.1, 498 aa), H8S90_RS18250 (WP_187339281.1, 365 aa), H8S90_RS21525 (WP_187339855.1, 431 aa)
- CutA, Glyceraldehyde dehydrogenase large chain (COG1529; EC 1.2.99.8): H8S90_RS00565 (WP_187340720.1, 709 aa), H8S90_RS04900 (WP_187341467.1, 733 aa), H8S90_RS10080 (WP_187342415.1, 723 aa), H8S90_RS20250 (WP_187339619.1, 714 aa)
- CutC, Glyceraldehyde dehydrogenase small chain (COG2080; EC 1.2.99.8): H8S90_RS00570 (WP_187340722.1, 151 aa), H8S90_RS04895 (WP_187341466.1, 156 aa), H8S90_RS10060 (WP_187342414.1, 156 aa), H8S90_RS20255 (WP_187339620.1, 146 aa)
- GarK, Glycerate 2-kinase (COG1929; EC 2.7.1.165): H8S90_RS24670 (WP_187340407.1, 382 aa)
Not found in this genome: GntK (COG3265), CutB (COG1319), GckA (COG2379)
